# Protein homeostasis > ubiquitin-proteasome system > ubiquitin-fold protein conjugation > ubiquitin conjugation (ubiquitylation) > ubiquitin-ligase E3 activities > RING-domain E3 ligase activities > RING-H2-class ligase activities > ubiquitin protein ligase (BRIZ)

Organism: Oryza alta
Source: MapMan bin assignment (PLAZA 5.0)

Genes assigned to this bin (4):
- GWHGAZTO016856
- GWHGAZTO031799
- GWHGAZTO045780
- GWHGAZTO068605

Identifier: 19.2.2.1.4.3.3.4
Parent bin: Protein homeostasis > ubiquitin-proteasome system > ubiquitin-fold protein conjugation > ubiquitin conjugation (ubiquitylation) > ubiquitin-ligase E3 activities > RING-domain E3 ligase activities > RING-H2-class ligase activities
